EMBL GEMs Yaniella halotolerans DSM 15476: Purine and Pyrimidine Biosynthesis
Organism: Yaniella halotolerans DSM 15476
19 reactions and 21 genes.
The model file names no subsystems; reactions are grouped by the subsystem or pathway that their identifiers have in BiGG, VMH, KEGG or MetaCyc, so a group may be only a fragment of its pathway.

1. Adenylosuccinate synthase (ADSS), EC 6.3.4.4
   L-Aspartate + GTP + IMP -> N6-(1,2-Dicarboxyethyl)-AMP + GDP + 2 H+ + Phosphate  (cytosol)
   Genes: WP_029629332.1

2. Adenylsuccinate lyase (ADSL1r), EC 4.3.2.2
   N6-(1,2-Dicarboxyethyl)-AMP <-> AMP + Fumarate  (cytosol)
   Genes: WP_022869781.1

3. Adenylosuccinate lyase (ADSL2r), EC 4.3.2.2
   (S)-2-[5-Amino-1-(5-phospho-D-ribosyl)imidazole-4-carboxamido]succinate <-> 5-Amino-1-(5-Phospho-D-ribosyl)imidazole-4-carboxamide + Fumarate  (cytosol)
   Genes: WP_022869781.1

4. Phosphoribosylaminoimidazolecarboxamide formyltransferase (AICART), EC 2.1.2.3
   10-Formyltetrahydrofolate + 5-Amino-1-(5-Phospho-D-ribosyl)imidazole-4-carboxamide <-> 5-Formamido-1-(5-phospho-D-ribosyl)imidazole-4-carboxamide + 5,6,7,8-Tetrahydrofolate  (cytosol)
   Genes: WP_022871506.1

5. IMP cyclohydrolase (IMPC), EC 3.5.4.10
   H2O + IMP <-> 5-Formamido-1-(5-phospho-D-ribosyl)imidazole-4-carboxamide  (cytosol)
   Genes: WP_022871506.1

6. Phosphoribosylglycinamide formyltransferase (GARFT), EC 2.1.2.2
   10-Formyltetrahydrofolate + N1-(5-Phospho-D-ribosyl)glycinamide <-> N2-Formyl-N1-(5-phospho-D-ribosyl)glycinamide + H+ + 5,6,7,8-Tetrahydrofolate  (cytosol)
   Genes: WP_022871507.1

7. Phosphoribosylformylglycinamidine synthase (PRFGS), EC 6.3.5.3
   ATP + N2-Formyl-N1-(5-phospho-D-ribosyl)glycinamide + L-Glutamine + H2O -> ADP + 2-(Formamido)-N1-(5-phospho-D-ribosyl)acetamidine + L-Glutamate + H+ + Phosphate  (cytosol)
   Genes: WP_022870487.1 and WP_029629345.1

8. Phosphoribosylaminoimidazole synthase (PRAIS), EC 6.3.3.1
   ATP + 2-(Formamido)-N1-(5-phospho-D-ribosyl)acetamidine -> ADP + 5-amino-1-(5-phospho-D-ribosyl)imidazole + 2 H+ + Phosphate  (cytosol)
   Genes: WP_029629368.1

9. Aspartate carbamoyltransferase (ASPCT), EC 2.1.3.2
   L-Aspartate + Carbamoyl phosphate -> N-Carbamoyl-L-aspartate + H+ + Phosphate  (cytosol)
   Genes: WP_022870718.1

10. Dihydroorotase (DHORTS), EC 3.5.2.3
   (S)-Dihydroorotate + H2O <-> N-Carbamoyl-L-aspartate + H+  (cytosol)
   Genes: WP_029629410.1

11. Dihydoorotic acid dehydrogenase (quinone8) (DHORD2)
   (S)-Dihydroorotate + Ubiquinone-8 -> Orotate + Ubiquinol-8  (cytosol)
   Genes: WP_022870753.1

12. Orotate phosphoribosyltransferase (ORPT), EC 2.4.2.10
   Orotidine 5'-phosphate + Diphosphate <-> Orotate + 5-Phospho-alpha-D-ribose 1-diphosphate  (cytosol)
   Genes: WP_022870395.1

13. Glutamine phosphoribosyldiphosphate amidotransferase (GLUPRT), EC 2.4.2.14
   L-Glutamine + H2O + 5-Phospho-alpha-D-ribose 1-diphosphate -> L-Glutamate + Diphosphate + 5-Phospho-beta-D-ribosylamine  (cytosol)
   Genes: WP_022869163.1 or WP_022869444.1

14. Phosphoribosylglycinamide synthase (PRAGSr), EC 6.3.4.13
   ATP + Glycine + 5-Phospho-beta-D-ribosylamine <-> ADP + N1-(5-Phospho-D-ribosyl)glycinamide + H+ + Phosphate  (cytosol)
   Genes: WP_022869439.1

15. Dihydroorotic acid (menaquinone-8) (DHORD5)
   (S)-Dihydroorotate + Menaquinone 8 -> Menaquinol 8 + Orotate  (cytosol)
   Genes: WP_022870753.1

16. IMP dehydrogenase (IMPD), EC 1.1.1.205
   H2O + IMP + Nicotinamide adenine dinucleotide -> H+ + Nicotinamide adenine dinucleotide - reduced + Xanthosine 5'-phosphate  (cytosol)
   Genes: WP_022869768.1 or (WP_022871029.1 and WP_022871255.1 and WP_029629473.1)

17. GMP synthase (GMPS2), EC 6.3.5.2
   ATP + L-Glutamine + H2O + Xanthosine 5'-phosphate -> AMP + L-Glutamate + GMP + 2 H+ + Diphosphate  (cytosol)
   Genes: WP_022871032.1

18. Orotidine-5'-phosphate decarboxylase (OMPDC), EC 4.1.1.23
   H+ + Orotidine 5'-phosphate -> CO2 + UMP  (cytosol)
   Genes: WP_022870723.1

19. Phosphoribosylaminoimidazolesuccinocarboxamide synthase (PRASCSi), EC 6.3.2.6
   5-amino-1-(5-phospho-D-ribosyl)imidazole-4-carboxylate + L-Aspartate + ATP -> (S)-2-[5-Amino-1-(5-phospho-D-ribosyl)imidazole-4-carboxamido]succinate + ADP + H+ + Phosphate  (cytosol)
   Genes: WP_022869438.1

Genes: WP_022869781.1, WP_029629332.1, WP_022871506.1, WP_022870718.1, WP_022870753.1, WP_029629410.1, WP_022871507.1, WP_022869163.1, WP_022869444.1, WP_022871032.1, WP_022869768.1, WP_022871029.1, WP_022871255.1, WP_029629473.1, WP_022870723.1, WP_022870395.1, WP_022869439.1, WP_029629368.1, WP_022869438.1, WP_022870487.1, WP_029629345.1